A KEGG organism pathway
Organism: Paracoccus methylovorus (Prokaryotes > Bacteria > Alphaproteobacteria > Paracoccus)
Genes are placed on KEGG's reference pathway by orthology. The organism may not use every step.

Reaction sequence 1
1. Sulfate <=> Adenylyl sulfate. ATP + Sulfate <=> Diphosphate + Adenylyl sulfate (R00529, EC 2.7.7.4). Catalysed by bifunctional enzyme CysN/CysC: cysN (JWJ88_16115); sulfate adenylyltransferase subunit 2: cysD (JWJ88_16120).
2. Adenylyl sulfate => 3'-Phosphoadenylyl sulfate. ATP + Adenylyl sulfate <=> ADP + 3'-Phosphoadenylyl sulfate (R00509, EC 2.7.1.25). Catalysed by bifunctional enzyme CysN/CysC: cysN.
3. 3'-Phosphoadenylyl sulfate => Sulfite. Thioredoxin + 3'-Phosphoadenylyl sulfate <=> Thioredoxin disulfide + Sulfite + Adenosine 3',5'-bisphosphate (R02021, EC 1.8.4.8). Catalysed by phosphoadenosine phosphosulfate reductase: JWJ88_02425.
4. Sulfite <=> Hydrogen sulfide. Hydrogen sulfide + 3 NADP+ + 3 H2O <=> Sulfite + 3 NADPH + 3 H+ (R00858, EC 1.8.1.2). Catalysed by sulfite reductase (NADPH) flavoprotein alpha-component: JWJ88_10330; sulfite reductase (NADPH) hemoprotein beta-component: JWJ88_02420.

Reaction sequence 2
1. L-Serine => O-Acetyl-L-serine. L-Serine + Acetyl-CoA <=> O-Acetyl-L-serine + CoA (R00586, EC 2.3.1.30). Catalysed by serine O-acetyltransferase: cysE (JWJ88_13255), JWJ88_05980.
2. O-Acetyl-L-serine + Hydrogen sulfide => L-Cysteine. O-Acetyl-L-serine + Hydrogen sulfide <=> L-Cysteine + Acetate (R00897, EC 2.5.1.47). Catalysed by cysteine synthase: JWJ88_03080.

Reaction sequence 3 (genes listed for only part of it)
1. S,S-Dimethyl-beta-propiothetin => 3-(Methylthio)propanoate. Reaction R10333. No gene is listed for this step.
2. 3-(Methylthio)propanoate => 3-(Methylthio)propanoyl-CoA. ATP + 3-(Methylthio)propanoate + CoA <=> AMP + Diphosphate + 3-(Methylthio)propanoyl-CoA (R10820, EC 6.2.1.44). Catalysed by 3-(methylthio)propionyl---CoA ligase: JWJ88_12745.
3. 3-(Methylthio)propanoyl-CoA => 3-(Methylthio)acryloyl-CoA. 3-(Methylthio)propanoyl-CoA + Acceptor <=> 3-(Methylthio)acryloyl-CoA + Reduced acceptor (R11130, EC 1.3.99.41). Catalysed by 3-(methylsulfanyl)propanoyl-CoA dehydrogenase: JWJ88_09815, JWJ88_13340.
4. 3-(Methylthio)acryloyl-CoA => Methanethiol + Acetaldehyde. 3-(Methylthio)acryloyl-CoA + 2 H2O <=> Acetaldehyde + Methanethiol + CoA + CO2 (R10936, EC 4.2.1.155). Catalysed by (methylthio)acryloyl-CoA hydratase: JWJ88_01160.

Further reactions
- Thiosulfate => Sulfate. Thiosulfate + 5 H2O + 8 Ferricytochrome c <=> 2 Sulfate + 8 Ferrocytochrome c + 10 H+ (R10151). Catalysed by sulfur-oxidizing protein SoxY: JWJ88_09210.
- 3'-Phosphoadenylyl sulfate => Adenylyl sulfate. 3'-Phosphoadenylyl sulfate + H2O <=> Adenylyl sulfate + Orthophosphate (R00508, EC 3.1.3.7). Catalysed by 3'(2'), 5'-bisphosphate nucleotidase: cysQ (JWJ88_08775).
- O-Succinyl-L-homoserine + Hydrogen sulfide => Succinate + L-Homocysteine. O-Succinyl-L-homoserine + Hydrogen sulfide <=> L-Homocysteine + Succinate (R01288, EC 2.5.1.48, 2.5.1.-). Catalysed by cystathionine gamma-synthase: metB (JWJ88_11320); O-succinylhomoserine sulfhydrylase: metZ (JWJ88_14215).
- Thiosulfate => Sulfite. Thiosulfate + Cyanide ion <=> Sulfite + Thiocyanate (R01931, EC 2.8.1.1). Catalysed by thiosulfate/3-mercaptopyruvate sulfurtransferase: sseA (JWJ88_02295).
- L-Homoserine => O-Succinyl-L-homoserine. Succinyl-CoA + L-Homoserine <=> CoA + O-Succinyl-L-homoserine (R01777, EC 2.3.1.46). Catalysed by homoserine O-succinyltransferase/O-acetyltransferase: JWJ88_13740.
- Alkanesulfonate => Sulfite. Alkanesulfonate + Reduced FMN + Oxygen <=> Aldehyde + FMN + Sulfite + H2O (R07210, EC 1.14.14.5). Catalysed by FMN reductase: JWJ88_20685; alkanesulfonate monooxygenase: JWJ88_20845.
- Methanesulfonic acid => Sulfite. Methanesulfonic acid + Reduced FMN + Oxygen <=> FMN + Sulfite + H2O + Formaldehyde (R10206, EC 1.14.14.34, 1.14.14.5). Catalysed by FMN reductase: JWJ88_20685; alkanesulfonate monooxygenase: JWJ88_20845.

Other genes on the map
- JWJ88_04425: sulfate ABC transporter substrate-binding protein [K02048]
- JWJ88_05885: sulfate ABC transporter substrate-binding protein [K23163]
- cysT (JWJ88_04420): sulfate ABC transporter permease subunit CysT [K02046]
- cysT (JWJ88_05890): sulfate ABC transporter permease subunit CysT [K02046]
- cysW (JWJ88_04415): sulfate ABC transporter permease subunit CysW [K02047]
- cysW (JWJ88_05895): sulfate ABC transporter permease subunit CysW [K02047]
- JWJ88_04430: sulfate/molybdate ABC transporter ATP-binding protein [K02045; EC 7.3.2.3]
- cysA (JWJ88_05900): sulfate ABC transporter ATP-binding protein [K02045; EC 7.3.2.3]
- JWJ88_20850: ABC transporter substrate-binding protein [K15553]
- JWJ88_20880: ABC transporter substrate-binding protein [K15553]
- JWJ88_20855: ABC transporter permease subunit [K15554]
- JWJ88_20885: ABC transporter permease subunit [K15554]
- JWJ88_20860: ABC transporter ATP-binding protein [K15555; EC 7.6.2.14]
- JWJ88_20890: ABC transporter ATP-binding protein [K15555; EC 7.6.2.14]

The pathway described above: Sulfur metabolism - Paracoccus methylovorus
KEGG pathway pmeh00920
Class: Metabolism > Energy metabolism

Modules complete in this genome
- Cysteine biosynthesis, serine => cysteine (M00021)
- Assimilatory sulfate reduction, sulfate => H2S (M00176)
